A KEGG organism pathway
Organism: Bacteroides helcogenes (Prokaryotes > Bacteria > Bacteroidota > Bacteroides)
Genes are placed on KEGG's reference pathway by orthology. The organism may not use every step.

Genes
  Bache_0070: exonuclease RecJ [K07462; EC 3.1.-.-]
  Bache_2947: single-strand binding protein [K03111]
  Bache_1441: DNA replication and repair protein RecF [K03629]
  Bache_0489: DNA replication and repair protein RecO [K03584]
  Bache_2542: DNA replication and repair protein RecR [K06187]
  Bache_1712: RecA protein [K03553]
  Bache_0663: DNA polymerase I [K02335; EC 2.7.7.7]
  Bache_3223: Holliday junction DNA helicase subunit RuvA [K03550]
  Bache_0626: Holliday junction DNA helicase subunit RuvB [K03551; EC 5.6.2.4]
  Bache_3046: crossover junction endodeoxyribonuclease RuvC [K01159; EC 3.1.21.10]
  Bache_0084: ATP-dependent DNA helicase RecG [K03655; EC 5.6.2.4]
  Bache_1219: DNA polymerase III, alpha subunit [K02337; EC 2.7.7.7]
  Bache_1888: DNA polymerase III, beta subunit [K02338; EC 2.7.7.7]
  Bache_0210: DNA polymerase III, tau subunit [K02343; EC 2.7.7.7]
  Bache_2302: DNA polymerase III, delta subunit [K02340; EC 2.7.7.7]
  Bache_1153: putative DNA polymerase III, delta subunit [K02341; EC 2.7.7.7]
  Bache_1889: Exonuclease RNase T and DNA polymerase III [K02342; EC 2.7.7.7]
  Bache_0940: Exonuclease RNase T and DNA polymerase III [K02342; EC 2.7.7.7]
  Bache_1030: primosomal protein N' [K04066; EC 5.6.2.4]

The pathway described above: Homologous recombination - Bacteroides helcogenes
KEGG pathway bhl03440
Class: Genetic Information Processing > Replication and repair
